DTDP-L-rhamnose biosynthesis in Eubacterium aggregans

Class: Carbohydrate biosynthesis. Proteins placed by automatic annotation (unreviewed entries).

Member: dTDP-4-dehydrorhamnose 3,5-epimerase (EC 5.1.3.13). Genes: SAMN04515656_12018 (A0A1H4D3K0)
  dTDP-4-dehydro-6-deoxy-alpha-D-glucose = dTDP-4-dehydro-beta-L-rhamnose [RHEA:16969]
Other members. Genes: SAMN04515656_12016 (A0A1H4D3M8)
